L-isoleucine biosynthesis in Halomonas urumqiensis

Class: Amino-acid biosynthesis. Proteins placed by automatic annotation (unreviewed entries).

Sub-pathway: 2-oxobutanoate from L-threonine
Step 1 of 1: threonine ammonia-lyase (EC 4.3.1.19). Genes: ilvA (C1H70_07050, A0A2N7UK88)
  L-threonine = 2-oxobutanoate + NH4(+) [RHEA:22108]

Sub-pathway: L-isoleucine from 2-oxobutanoate
Step 1 of 4: acetolactate synthase (EC 2.2.1.6). Genes: C1H70_09995 (A0A2N7UI60), C1H70_09990 (A0A2N7UIA6)
  2 pyruvate + H(+) = (2S)-2-acetolactate + CO2 [RHEA:25249]
Step 2 of 4: ketol-acid reductoisomerase (NADP(+)) (EC 1.1.1.86); ketol-acid reductoisomerase [NAD(P)(+)] (EC 1.1.1.383). Genes: ilvC (C1H70_10005, A0A2N7UI67)
  (2R)-2,3-dihydroxy-3-methylbutanoate + NADP(+) = (2S)-2-acetolactate + NADPH + H(+) [RHEA:22068]
  (2R,3R)-2,3-dihydroxy-3-methylpentanoate + NADP(+) = (S)-2-ethyl-2-hydroxy-3-oxobutanoate + NADPH + H(+) [RHEA:13493]
Step 3 of 4: dihydroxy-acid dehydratase (EC 4.2.1.9). Genes: ilvD (C1H70_04320, A0A2N7UMH4)
  (2R)-2,3-dihydroxy-3-methylbutanoate = 3-methyl-2-oxobutanoate + H2O [RHEA:24809]
  (2R,3R)-2,3-dihydroxy-3-methylpentanoate = (S)-3-methyl-2-oxopentanoate + H2O [RHEA:27694]
Step 3 of 4: dihydroxy-acid dehydratase (EC 4.2.1.9). Genes: ilvD (C1H70_14920, A0A2N7UCE7)
  (2R,3R)-2,3-dihydroxy-3-methylpentanoate = (S)-3-methyl-2-oxopentanoate + H2O [RHEA:27694]
  (2R)-2,3-dihydroxy-3-methylbutanoate = 3-methyl-2-oxobutanoate + H2O [RHEA:24809]
Step 4 of 4: branched-chain-amino-acid transaminase (EC 2.6.1.42). Genes: ilvE (C1H70_00155, A0A2N7UQM1)
  L-leucine + 2-oxoglutarate = 4-methyl-2-oxopentanoate + L-glutamate [RHEA:18321]
  L-isoleucine + 2-oxoglutarate = (S)-3-methyl-2-oxopentanoate + L-glutamate [RHEA:24801]
  L-valine + 2-oxoglutarate = 3-methyl-2-oxobutanoate + L-glutamate [RHEA:24813]
Step 4 of 4: branched-chain-amino-acid transaminase (EC 2.6.1.42). Genes: C1H70_13665 (A0A2N7UEW7)
  L-isoleucine + 2-oxoglutarate = (S)-3-methyl-2-oxopentanoate + L-glutamate [RHEA:24801]
  L-leucine + 2-oxoglutarate = 4-methyl-2-oxopentanoate + L-glutamate [RHEA:18321]
  L-valine + 2-oxoglutarate = 3-methyl-2-oxobutanoate + L-glutamate [RHEA:24813]
